Organism: Pycnonotus jocosus. Proteins placed by automatic annotation (unreviewed entries).

Sub-pathway: nicotinamide D-ribonucleotide from 5-phospho-alpha-D-ribose 1-diphosphate and nicotinamide
Step 1 of 1: nicotinamide phosphoribosyltransferase (EC 2.4.2.12). Genes: Nampt (PYCJOC_R05088, A0A7L2NXQ9)
  beta-nicotinamide D-ribonucleotide + diphosphate = 5-phospho-alpha-D-ribose 1-diphosphate + nicotinamide + H(+) [RHEA:16149]

Sub-pathway: nicotinate D-ribonucleotide from nicotinate
Step 1 of 1: nicotinate phosphoribosyltransferase (EC 6.3.4.21). Genes: Naprt (PYCJOC_R06970, A0A7L2NG85)
  5-phospho-alpha-D-ribose 1-diphosphate + nicotinate + ATP + H2O = nicotinate beta-D-ribonucleotide + ADP + phosphate + diphosphate [RHEA:36163]

Sub-pathway: deamido-NAD(+) from nicotinate D-ribonucleotide
Step 1 of 1: nicotinate-nucleotide adenylyltransferase (EC 2.7.7.18); nicotinamide-nucleotide adenylyltransferase (EC 2.7.7.1). Genes: Nmnat2 (PYCJOC_R03568, A0A7L2NR57), Nmnat1 (PYCJOC_R08915, A0A7L2P1D7), Nmnat3 (PYCJOC_R03682, A0A7L2PGL1)
  nicotinate beta-D-ribonucleotide + ATP + H(+) = deamido-NAD(+) + diphosphate [RHEA:22860]
  beta-nicotinamide D-ribonucleotide + ATP + H(+) = diphosphate + NAD(+) [RHEA:21360]

Not placed at a step:
Other members. Genes: Nadsyn1 (PYCJOC_R01606, A0A7L2P047), Qprt (PYCJOC_R04397, A0A7L2PH86)

Pathway: NAD(+) biosynthesis (cofactor biosynthesis) in Pycnonotus jocosus.
